Pathway: Valine, leucine and isoleucine biosynthesis - Flavobacterium enshiense
KEGG pathway feh00290
Organism: Flavobacterium enshiense (Prokaryotes > Bacteria > Bacteroidota > Flavobacterium)
Projected from a reference pathway through KEGG orthologs, so not all of it need apply to this organism.
Class: Metabolism > Amino acid metabolism

## Reactions
3-Methyl-2-oxobutanoic acid => L-Valine. L-Valine + 2-Oxoglutarate <=> 3-Methyl-2-oxobutanoic acid + L-Glutamate (R01214, EC 2.6.1.42). Catalysed by branched-chain amino acid aminotransferase: LZF87_00370, LZF87_11765, LZF87_14505.
(S)-3-Methyl-2-oxopentanoic acid => L-Isoleucine. L-Isoleucine + 2-Oxoglutarate <=> (S)-3-Methyl-2-oxopentanoic acid + L-Glutamate (R02199, EC 2.6.1.42). Catalysed by branched-chain amino acid aminotransferase: LZF87_00370, LZF87_11765, LZF87_14505.
3-Methyl-2-oxobutanoic acid => L-Valine. L-Valine + H2O + NAD+ <=> 3-Methyl-2-oxobutanoic acid + Ammonia + NADH + H+ (R01434, EC 1.4.1.9). Catalysed by leucine dehydrogenase: LZF87_13345.
(S)-3-Methyl-2-oxopentanoic acid => L-Isoleucine. L-Isoleucine + NAD+ + H2O <=> (S)-3-Methyl-2-oxopentanoic acid + Ammonia + NADH + H+ (R02196, EC 1.4.1.9). Catalysed by leucine dehydrogenase: LZF87_13345.
L-Leucine <=> 4-Methyl-2-oxopentanoate. L-Leucine + H2O + NAD+ <=> 4-Methyl-2-oxopentanoate + Ammonia + NADH + H+ (R01088, EC 1.4.1.9). Catalysed by leucine dehydrogenase: LZF87_13345.
L-Leucine <=> 4-Methyl-2-oxopentanoate. L-Leucine + 2-Oxoglutarate <=> 4-Methyl-2-oxopentanoate + L-Glutamate (R01090, EC 2.6.1.42). Catalysed by branched-chain amino acid aminotransferase: LZF87_00370, LZF87_11765, LZF87_14505.
